Rap1gap
Organism: Rattus norvegicus (translated from human by orthology)
Evidence: text mining, prediction, high-throughput screens or automatic expansion of pathway diagrams; not curated as such by hand
Identifier: F1LV89

Text-mined or predicted regulation:
1. Cdk2 acts on Rap1gap [NetworKIN; PMID 17570479]
2. Mapk8 acts on Rap1gap [NetworKIN; PMID 17570479]
3. Rps6ka3 acts on Rap1gap [NetworKIN; PMID 17570479]
4. Ets1 regulates transcription of Rap1gap [PAZAR, DoRothEA confidence D; PMID 20019798]
5. Ezh2 induces transcription of Rap1gap [ExTRI; PMID 21532618]
6. Transcription factors without a cited paper, each regulates transcription of Rap1gap: A0A0G2K331, A6HRJ3, A6HTZ6, A6JL60, A6KCI3, Adnp, Atf7, Bhlhe40, Cebpd, Crem, E2f5, Erg, Fli1, Foxk2, Hinfp, Hsf1, Ikzf1, Irf9, Kdm5b, Klf1, Klf6, Maf, Max, Maz, Mnt, Mxi1, Mynn, Neurod1, Nfe2l2, Nr2f1, Nr2f2, Nr2f6, Nrf1, Pknox1, Q6MG87, Sox6, Srebf2, Tfdp1, Zbtb7a, Zeb2, Zfp644, Zkscan1, Znf143, Znf24, Znf740 [ReMap, DoRothEA confidence D]; A0A8I5ZMQ8, Fos, Foxp1, Gata3, Hnf4a, Runx1, Tfap2c [PAZAR, DoRothEA confidence D]; A0A8I5ZW83, A6I0N3, E2f6, Etv1, Prdm14 [HOCOMOCO, ReMap, DoRothEA confidence C]; E2f2 [RegNetwork, TRED, DoRothEA confidence D]; Egr1 [HOCOMOCO, PAZAR, ReMap, DoRothEA confidence B]; Esrra [ARACNe-GTEx, JASPAR, ReMap, DoRothEA confidence B]; Foxa1 [ARACNe-GTEx, PAZAR, DoRothEA confidence D]; Mitf, Zfp263 [PAZAR, ReMap, DoRothEA confidence B]